Vancomycin resistance - Pseudomonas fortuita
KEGG pathway pfou01502
Organism: Pseudomonas fortuita (Prokaryotes > Bacteria > other Gammaproteobacteria > Pseudomonas)
The steps and any description are KEGG's general ones. This genome's genes are matched to them by orthology.
Class: Human Diseases > Drug resistance: antimicrobial

Vancomycin (VCM) is a glycopeptide antibiotic agent that inhibits the synthesis of peptidolgycan in the production of bacterial cell walls. It is active in most Gram-positive bacteria and acts by binding to the D-Ala-D-Ala C-terminus of pentapeptide, thus blocking the addition of subunits to the peptidoglycan backbone. The resistance to VCM was first described among enterococci in the late 1980s in Europe. Subsequently, vancomycin-resistant enteococci (VRE) have been observed in many countries. The genes encoding resistance are carried on plasmids that can tranfer themselves from cell to cell and on tranponsons that can jump from plamids to the chromosome. Up to now, at least six resistance operon types are characterized, namely VanA, VanB, VanC, VanD, VanE and VanG. The VanA and VanB operons are detected on plasmids or in the chromosome, whereas the rest are found in the chromosome. In addition, Streptomyces, which is non-pathogenic, non-glycopeptide-producing actinomycete, also shows high-level resistance to VCM. In Streptomyces, novel genes (vanK and vanJ) are characterized with no counterparts found in the resistance clusters of pathogenic bacteria. The expression of vancomycin resistance pathway is induced by the VanS-VanR two component system, and D-Ala-D-Lac or D-Ala-D-Ser dipsipeptides are formed in place of D-Ala-D-Ala dipeptide. Thus, VCM cannot bind to pentadepsipeptide[D-Lac] or pentadepsipeptide[D-Ser]. The D-Ala-D-Lac variation shows high levels of resistance to VCM, especially in VanA type, wheras the D-Ala-D-Ser variation shows low levels of resistance. The modified pepidoglycan can interact with cross-linking enzymes (PBPs), thus cell wall is successfully formed.

Genes:
OZ911_23675: D-alanine--D-alanine ligase [K01921; EC 6.3.2.4]
alr (OZ911_28130): (GenBank) alanine racemase [K01775; EC 5.1.1.1]
murF (OZ911_23705): (GenBank) UDP-N-acetylmuramoyl-tripeptide--D-alanyl-D-alanine ligase [K01929; EC 6.3.2.10]
mraY (OZ911_23700): (GenBank) phospho-N-acetylmuramoyl-pentapeptide-transferase [K01000; EC 2.7.8.13]
murG (OZ911_23685): (GenBank) undecaprenyldiphospho-muramoylpentapeptide beta-N-acetylglucosaminyltransferase [K02563; EC 2.4.1.227]
